# External stimuli response > virus > virus infection > resistance factor (BTR1)

Organism: Acer truncatum
Source: MapMan bin assignment (PLAZA 5.0)

Genes assigned to this bin (1):
- Atru.chr12.903

Identifier: 26.11.3.2
Parent bin: External stimuli response > virus > virus infection
